One subsystem of Gut microbiome atlas model msp_0294, a genome-scale metabolic model of Butyrivibrio sp. CAG:318 (metagenomic species pangenome msp_0294): 7 reactions.
The model file names no subsystems; reactions are grouped by the subsystem or pathway that their identifiers have in BiGG, VMH, KEGG or MetaCyc, so a group may be only a fragment of its pathway.

1. ATP:D-glucose 6-phosphotransferase, EC 2.7.1.1, 2.7.1.2
   ATP + D-Glucose => ADP + D-glucose-6-phosphate  (cytosol)

2. myo-Inositol:NAD+ 2-oxidoreductase, EC 1.1.1.18
   NADH + H+ + 2-Inosose => NAD + L-Inositol  (cytosol)

3. 1D-myo-Inositol 3-phosphate phosphahydrolase, EC 3.1.3.25
   H2O + Inositol 3-phosphate => Phosphate + H+ + L-Inositol  (cytosol)

4. dTTP:alpha-D-glucose-1-phosphate thymidylyltransferase, EC 2.7.7.24, 2.7.7.33
   Glucose-1-phosphate + TTP <=> PPi + dTDPglucose  (cytosol)

5. dTDPglucose 4,6-hydro-lyase, EC 4.2.1.46
   dTDPglucose => H2O + dTDP-4-oxo-6-deoxy-D-glucose  (cytosol)

6. dTDP-4-dehydro-6-deoxy-D-glucose 3,5-epimerase, EC 5.1.3.13
   dTDP-4-oxo-6-deoxy-D-glucose <=> dTDP-4-oxo-L-rhamnose  (cytosol)

7. dTDP-6-deoxy-L-mannose:NADP+ 4-oxidoreductase, EC 1.1.1.133
   NADPH + H+ + dTDP-4-oxo-L-rhamnose => NADP + dTDP-rhamnose  (cytosol)

Subsystem: Streptomycin biosynthesis